Selenocysteinyl-tRNA(Sec) biosynthesis in Schaalia odontolytica

Class: Aminoacyl-tRNA biosynthesis. Proteins placed by automatic annotation (unreviewed entries).

Sub-pathway: L-seryl-tRNA(Sec) from L-serine and tRNA(Sec)
Step 1 of 1: serine--tRNA ligase (EC 6.1.1.11). Genes: serS (APY09_02330, A0A0V8RYT6), serS (NCTC9935_00822, A0A2X0TZK5)
  tRNA(Sec) + L-serine + ATP = L-seryl-tRNA(Sec) + AMP + diphosphate + H(+) [RHEA:42580]
  tRNA(Ser) + L-serine + ATP = L-seryl-tRNA(Ser) + AMP + diphosphate + H(+) [RHEA:12292]
